Propanoate degradation in Bordetella genomosp. 4

Class: Organic acid metabolism. Proteins placed by automatic annotation (unreviewed entries).

Member: aconitate hydratase (EC 4.2.1.3); 2-methylcitrate dehydratase (EC 4.2.1.79). Genes: CAL20_07950 (A0A261U5V2)
  citrate = D-threo-isocitrate [RHEA:10336]
  (2S,3S)-2-methylcitrate = 2-methyl-cis-aconitate + H2O [RHEA:17725]
Member: aconitate hydratase (EC 4.2.1.3); 2-methylisocitrate dehydratase (EC 4.2.1.99). Genes: CAL20_18310 (A0A261TYS9)
  citrate = D-threo-isocitrate [RHEA:10336]
  (2S,3R)-3-hydroxybutane-1,2,3-tricarboxylate = 2-methyl-cis-aconitate + H2O [RHEA:17941]
Member: methylisocitrate lyase (EC 4.1.3.30). Genes: prpB (CAL20_08000, A0A261U7F1)
  (2S,3R)-3-hydroxybutane-1,2,3-tricarboxylate = pyruvate + succinate [RHEA:16809]
